UMP biosynthesis via de novo pathway in Onchocerca flexuosa

Class: Pyrimidine metabolism. Proteins placed by automatic annotation (unreviewed entries).

Other members. Genes: OFLC_LOCUS3357 (A0A183H795), OFLC_LOCUS15388 (A0A183I6M6), X798_04151 (A0A238BV90)
